Plant polysaccharide degradation in Escherichia coli ERR1203920
Subsystem of AGORA2 Escherichia coli ERR1203920, a genome-scale metabolic model of Escherichia coli ERR1203920, version 2.01. It holds 3 reactions and 1 gene.

1. a-galactosidase (melibiose) (GALS3), EC 3.2.1.22
   H2O + Melibiose -> D-Galactose + D-glucose  (cytosol)
   Genes: ERR1203920.contigs.RAST.CDS.1471

2. a-galactosidase (stachyose) (STYSGH), EC 3.2.1.22
   H2O + Stachyose <-> D-Galactose + Raffinose  (cytosol)
   Genes: ERR1203920.contigs.RAST.CDS.1471

3. Raffinose galactohydrolase (RAFGH), EC 3.2.1.22
   H2O + Raffinose -> D-Galactose + Sucrose  (cytosol)
   Genes: ERR1203920.contigs.RAST.CDS.1471